Other types of O-glycan biosynthesis - Phocoena sinus (vaquita)
KEGG pathway psiu00514
Organism: Phocoena sinus (vaquita) (Eukaryotes > Animals > Mammals > Artiodactyla)
The steps and any description are KEGG's general ones. This genome's genes are matched to them by orthology.
Class: Metabolism > Glycan biosynthesis and metabolism

O-linked glycosylation is the attachment of monosaccharides to the hydroxyl groups of amino acids, mostly serine and threonine, and is found in eukaryotes, archaea and bacteria. O-glycans exhibit diverse types of modifications where the innermost monosaccharide is N-acetylgalactosamine (map00512), mannose in mammals (map00515), and others (this map) including N-acetylglucosamine, fucose, glucose, galactose, mannose in yeast and arabinose in plants.

Reactions
  UDP-alpha-D-galactose + Procollagen 5-hydroxy-L-lysine <=> UDP + 5-(D-Galactosyloxy)-L-lysine-procollagen (R03380, EC 2.4.1.50). Catalysed by collagen beta-1,O-galactosyltransferase: COLGALT1 (116750795), COLGALT2 (116760584); lysyl hydroxylase/galactosyltransferase/glucosyltransferase: PLOD3 (116739866).
  UDP-glucose + 5-(D-Galactosyloxy)-L-lysine-procollagen <=> UDP + 1,2-D-Glucosyl-5-D-(galactosyloxy)-L-lysine-procollagen (R04491, EC 2.4.1.66). Catalysed by lysyl hydroxylase/galactosyltransferase/glucosyltransferase: PLOD3.
  UDP-N-acetyl-D-galactosamine + [Protein]-L-serine <=> UDP + Tn antigen (R05907, EC 2.4.1.41). Catalysed by polypeptide N-acetylgalactosaminyltransferase: GALNT9 (116738922), GALNT1 (116739291), GALNT17 (116740317), GALNT2 (116741208), GALNT16 (116748854), GALNT10 (116751262), GALNT15 (116753600), GALNTL6 (116754927), GALNT7 (116755341), GALNT12 (116756063), GALNT3 (116756879), GALNT5 (116756955), GALNT13 (116757150), GALNT18 (116758155), GALNTL5 (116758992), GALNT11 (116759544), 116760068, GALNT6 (116760271), GALNT8 (116761244), GALNT14 (116764357).
  UDP-D-galactose + Tn antigen <=> UDP + Thomsen-Friedenreich antigen (R05908, EC 2.4.1.122). Catalysed by glycoprotein-N-acetylgalactosamine 3-beta-galactosyltransferase: C1GALT1 (116759501); C1GALT1-specific chaperone 1: C1GALT1C1 (116748047), C1GALT1C1L (116764581).
  Dolichyl phosphate D-mannose + [Protein]-L-serine <=> Dolichyl phosphate + G13027 (R07620, EC 2.4.1.109). Catalysed by dolichyl-phosphate-mannose-protein mannosyltransferase: POMT2 (116748487), POMT1 (116755217).
  UDP-D-xylose + G13051 <=> UDP + G03532 (R09290, EC 2.4.2.42). Catalysed by UDP-D-xylose:beta-D-glucoside alpha-1,3-D-xylosyltransferase: GXYLT1 (116760875), GXYLT2 (116762834).
  GDP-L-fucose + [Protein]-L-serine <=> GDP + G13052 (R09295, EC 2.4.1.221). Catalysed by peptide-O-fucosyltransferase: POFUT1 (116740185), POFUT2 (116753381).
  UDP-N-acetyl-D-glucosamine + G13052 <=> UDP + G13053 (R09296, EC 2.4.1.222). Catalysed by fringe: LFNG (116740198), RFNG (116746374), MFNG (116760549).
  CMP-N-acetylneuraminate + G13054 <=> CMP + G05914 (R09297, EC 2.4.3.6). Catalysed by N-acetyllactosaminide alpha-2,3-sialyltransferase (sialyltransferase 6): ST3GAL3 (116754509).
  CMP-N-acetylneuraminate + G13054 <=> CMP + G10982 (R09298, EC 2.4.3.1). Catalysed by beta-galactoside alpha-2,6-sialyltransferase (sialyltransferase 1): ST6GAL1 (116753628); beta-galactoside alpha-2,6-sialyltransferase (sialyltransferase 2): ST6GAL2 (116764529).
  UDP-D-galactose + G13053 <=> UDP + G13054 (R09299, EC 2.4.1.-). Catalysed by beta-1,4-galactosyltransferase 1: B4GALT1 (116755411); beta-1,4-galactosyltransferase 2: B4GALT2 (116753649); beta-1,4-galactosyltransferase 3: B4GALT3 (116759288).
  UDP-N-acetyl-D-glucosamine + [Protein]-L-serine <=> UDP + G12573 (R09304, EC 2.4.1.255). Catalysed by protein O-GlcNAc transferase: OGT (116747278), 116750477, 116750490, 116751609, 116751904, 116764082; EGF domain-specific O-GlcNAc transferase: EOGT (116762248).
  UDP-D-glucose + [Protein]-L-serine <=> UDP + G13051 (R09315, EC 2.4.1.376). Catalysed by EGF-domain serine glucosyl/xylosyltransferase: POGLUT1 (116753361).
  UDP-D-glucose + G13052 <=> UDP + G10981 (R09316, EC 2.4.1.-). Catalysed by UDP-glucose:O-linked fucose beta-1,3-glucosyltransferase: B3GLCT (116742917).
  UDP-D-xylose + G03532 <=> UDP + G10913 (R12637, EC 2.4.2.62). Catalysed by xylosyl alpha-1,3-xylosyltransferase: XXYLT1 (116753542).

Other genes on the map
  POFUT3 (116746878): peptide-O-fucosyltransferase [K09669; EC 2.4.1.221]
  POFUT4 (116742015): peptide-O-fucosyltransferase [K11257; EC 2.4.1.221]
